Organism: Oryza sativa Japonica Group
Source: MapMan bin assignment (MapMan store resource 541)

Genes assigned to this bin (2):
- LOC4351168 (importin beta-like SAD2 homolog)
- LOC4351174 (importin beta-like SAD2 homolog)

MapMan bin: Protein translocation > nucleus > nucleocytoplasmic transport > nuclear transport receptor activities > transport karyopherin (PLANTKAP)
Identifier: 23.5.2.1.15
Parent bin: Protein translocation > nucleus > nucleocytoplasmic transport > nuclear transport receptor activities
